MapMan bin: Redox homeostasis > glutathione-based redox regulation
Species: Chara braunii
Database: MapMan bin assignment (PLAZA 5.0)
Identifier: 10.3
Parent bin: Redox homeostasis
Child terms with annotated genes: Redox homeostasis > glutathione-based redox regulation > glutathione biosynthesis (2); Redox homeostasis > glutathione-based redox regulation > glutathione degradation (4); Redox homeostasis > glutathione-based redox regulation > glutathione S-transferase activities (8)

Redox homeostasis > glutathione-based redox regulation > glutathione biosynthesis (2):
CBR_g15993, CBR_g17908

Redox homeostasis > glutathione-based redox regulation > glutathione degradation (4):
CBR_g26054, CBR_g28532, CBR_g21238, CBR_g26059

Redox homeostasis > glutathione-based redox regulation > glutathione S-transferase activities (8):
CBR_g12203, CBR_g16149, CBR_g30855, CBR_g49662, CBR_g49663, CBR_g49989, CBR_g49991, CBR_g52001
